Tyrosine metabolism in Methylovulum psychrotolerans HV10 M2
Subsystem of EMBL GEMs Methylovulum psychrotolerans HV10 M2, a genome-scale metabolic model of Methylovulum psychrotolerans HV10 M2. It holds 3 reactions and 1 gene.
The model file names no subsystems; reactions are grouped by the subsystem or pathway that their identifiers have in BiGG, VMH, KEGG or MetaCyc, so a group may be only a fragment of its pathway.

reaction | equation | compartment | EC | gene rule | PMID
4 carboxy 2 hydroxymuconate 6 semialdehyde dehydrogenase | H2O + NAD+ + 2-Hydroxy-5-carboxymethylmuconate-Semialdehyde → 2 H+ + NADH + 5-Carboxymethyl-2-hydroxymuconate | cytosol | 1.2.1.60 | - | -
5 carboxymethyl 2 hydroxymuconate delta isomerase | 5-Carboxymethyl-2-hydroxymuconate → 5-Carboxy-2-oxohept-3-enedioate | cytosol | 5.3.3.10 | - | -
2-hydroxyhepta-2,4-diene-1,7-dioate isomerase | 2-Hydroxyhepta-2-4-dienedioate ⇌ 2-Oxohept-3-ene-1,7-dioate | cytosol | - | WP_088617595.1 | -